Regulon: LOC103319301 targets
Species: Prunus mume
Database: PlantRegMap
Product: myb-related protein 330
Method: promoter motif matches that lie in conserved elements or pass the FunTFBS conservation filter

Targets with a functional binding site (FunTFBS) (11):
LOC103318623, LOC103318691, LOC103324232, LOC103324239, LOC103326952, LOC103332660, LOC103338033, LOC103338861, LOC107880493, LOC107881456, LOC107881760

Targets with a motif in a conserved element (86):
atpE, LOC103318739, LOC103318799, LOC103319301, LOC103319327, LOC103319557, LOC103319787, LOC103320254, LOC103320496, LOC103321095, LOC103321113, LOC103321777, LOC103321792, LOC103322026, LOC103323718, LOC103323893, LOC103324652, LOC103325421, LOC103326692, LOC103326847, LOC103326958, LOC103326959, LOC103327146, LOC103327589, LOC103328042,
LOC103328245, LOC103328301, LOC103328402, LOC103329539, LOC103329772, LOC103330121, LOC103330174, LOC103330254, LOC103331214, LOC103331240, LOC103331478, LOC103331685, LOC103331927, LOC103331937, LOC103332064, LOC103332711, LOC103332858, LOC103332967, LOC103333018, LOC103333103, LOC103333564, LOC103333694, LOC103334239, LOC103334348, LOC103334750,
LOC103335076, LOC103336794, LOC103336797, LOC103337394, LOC103337864, LOC103338176, LOC103338350, LOC103338492, LOC103338495, LOC103338503, LOC103338713, LOC103339120, LOC103339145, LOC103339373, LOC103339593, LOC103339797, LOC103340151, LOC103340316, LOC103340730, LOC103341073, LOC103341333, LOC103341415, LOC103341558, LOC103342227, LOC103342228,
LOC103342292, LOC103342876, LOC103342915, LOC103343195, LOC103343629, LOC103344121, LOC103344555, LOC107881173, psbF, psbJ, psbL
